Malonyl-CoA biosynthesis in Rubrobacter radiotolerans

Class: Lipid metabolism. Proteins placed by automatic annotation (unreviewed entries).

Sub-pathway: malonyl-CoA from acetyl-CoA
Step 1 of 1: biotin carboxylase (EC 6.3.4.14). Genes: RradSPS_0038 (A0A023WZC4), RradSPS_0918 (A0A023X1W9)
  N(6)-biotinyl-L-lysyl-[protein] + hydrogencarbonate + ATP = N(6)-carboxybiotinyl-L-lysyl-[protein] + ADP + phosphate + H(+) [RHEA:13501]
Step 1 of 1: acetyl-CoA carboxytransferase (EC 2.1.3.15). Genes: accA (RradSPS_1869, A0A023X3W4)
  N(6)-carboxybiotinyl-L-lysyl-[protein] + acetyl-CoA = N(6)-biotinyl-L-lysyl-[protein] + malonyl-CoA [RHEA:54728]
